Organism: Chryseobacterium carnipullorum. Proteins placed by automatic annotation (unreviewed entries).

Other members. Genes: EG346_11790 (A0A1M7KH83)

Pathway: DNA replication (genetic information processing) in Chryseobacterium carnipullorum.
